Organism: Acromyrmex charruanus. Proteins placed by automatic annotation (unreviewed entries).

Member: diacylglycerol kinase (ATP) (EC 2.7.1.107); acylglycerol kinase (EC 2.7.1.94); ceramide kinase (EC 2.7.1.138). Genes: Agk (G6Z76_0012612, A0A836FN65)
  a 1,2-diacyl-sn-glycerol + ATP = a 1,2-diacyl-sn-glycero-3-phosphate + ADP + H(+) [RHEA:10272]
  1,2-di-(9Z-octadecenoyl)-sn-glycerol + ATP = 1,2-di-(9Z-octadecenoyl)-sn-glycero-3-phosphate + ADP + H(+) [RHEA:40327]
  1-hexadecanoyl-sn-glycerol + ATP = 1-hexadecanoyl-sn-glycero-3-phosphate + ADP + H(+) [RHEA:43308]
  N-(hexanoyl)sphing-4-enine + ATP = N-hexanoylsphing-4-enine 1-phosphate + ADP + H(+) [RHEA:43312]
  2-(5Z,8Z,11Z,14Z-eicosatetraenoyl)-glycerol + ATP = 2-(5Z,8Z,11Z,14Z-eicosatetraenoyl)-sn-glycero-3-phosphate + ADP + H(+) [RHEA:43316]
  a monoacylglycerol + ATP = a monoacyl-sn-glycero-3-phosphate + ADP + H(+) [RHEA:19293]
  a 2-acylglycerol + ATP = a 2-acyl-sn-glycerol 3-phosphate + ADP + H(+) [RHEA:39847]
  an N-acylsphing-4-enine + ATP = an N-acylsphing-4-enine 1-phosphate + ADP + H(+) [RHEA:17929]
  1-(9Z-octadecenoyl)-sn-glycerol + ATP = 1-(9Z-octadecenoyl)-sn-glycero-3-phosphate + ADP + H(+) [RHEA:41079]
  a 1-acyl-sn-glycerol + ATP = a 1-acyl-sn-glycero-3-phosphate + ADP + H(+) [RHEA:33747]
  1-(5Z,8Z,11Z,14Z-eicosatetraenoyl)-sn-glycerol + ATP = 1-(5Z,8Z,11Z,14Z-eicosatetraenoyl)-sn-glycero-3-phosphate + ADP + H(+) [RHEA:43328]
Member: diacylglycerol O-acyltransferase (EC 2.3.1.20); retinol O-fatty-acyltransferase (EC 2.3.1.76). Genes: Dgat1 (G6Z76_0005118, A0A836GKX7)
  2-(9Z-octadecenoyl)-glycerol + (9Z)-octadecenoyl-CoA = 1,2-di-(9Z-octadecenoyl)-sn-glycerol + CoA [RHEA:37911]
  1-(9Z-octadecenoyl)-glycerol + (9Z)-octadecenoyl-CoA = 1,2-di-(9Z-octadecenoyl)-glycerol + CoA [RHEA:37915]
  an acyl-CoA + a 1,2-diacyl-sn-glycerol = a triacyl-sn-glycerol + CoA [RHEA:10868]
  all-trans-retinol + hexadecanoyl-CoA = all-trans-retinyl hexadecanoate + CoA [RHEA:38175]
  1,2-di-(9Z-octadecenoyl)-sn-glycerol + (9Z)-octadecenoyl-CoA = 1,2,3-tri-(9Z-octadecenoyl)-glycerol + CoA [RHEA:38219]
  1,2-di-(9Z-octadecenoyl)-sn-glycerol + hexadecanoyl-CoA = 1,2-di-(9Z)-octadecenoyl-3-hexadecanoyl-sn-glycerol + CoA [RHEA:38163]
  2,3-di-(9Z)-octadecenoyl-sn-glycerol + (9Z)-octadecenoyl-CoA = 1,2,3-tri-(9Z-octadecenoyl)-glycerol + CoA [RHEA:38439]
  2-(9Z-octadecenoyl)-glycerol + hexadecanoyl-CoA = 1-hexadecanoyl-2-(9Z-octadecenoyl)-sn-glycerol + CoA [RHEA:38071]
  all-trans-retinol + an acyl-CoA = an all-trans-retinyl ester + CoA [RHEA:11488]
  1,3-di-(9Z-octadecenoyl)-glycerol + (9Z)-octadecenoyl-CoA = 1,2,3-tri-(9Z-octadecenoyl)-glycerol + CoA [RHEA:38435]
  hexadecane-1,2-diol + hexadecanoyl-CoA = 2-hydroxyhexadecyl hexadecanoate + CoA [RHEA:38171]
  hexadecan-1-ol + hexadecanoyl-CoA = hexadecyl hexadecanoate + CoA [RHEA:38167]
  hexadecane-1,2-diol + 2 hexadecanoyl-CoA = 1,2-O,O-dihexadecanoyl-1,2-hexadecanediol + 2 CoA [RHEA:38211]
  13-cis-retinol + hexadecanoyl-CoA = 13-cis-retinyl hexadecanoate + CoA [RHEA:55296]
  1,2-di-(9Z-octadecenoyl)-glycerol + (9Z)-octadecenoate + H(+) = 1,2,3-tri-(9Z-octadecenoyl)-glycerol + H2O [RHEA:38379]
  1-O-(9Z-octadecyl)-3-(9Z-octadecenoyl)-glycerol + (9Z)-octadecenoyl-CoA = 1-O-(9Z-octadecenyl)-2,3-di-(9Z-octadecenoyl)glycerol + CoA [RHEA:55344]
  1-O-(9Z-octadecenyl)-glycerol + (9Z)-octadecenoyl-CoA = 1-O-(9Z-octadecyl)-3-(9Z-octadecenoyl)-glycerol + CoA [RHEA:55340]
  1-octadecanoyl-2-(5Z,8Z,11Z,14Z-eicosatetraenoyl)-sn-glycerol + (9Z)-octadecenoyl-CoA = 1-octadecanoyl-2-(5Z,8Z,11Z,14Z)-eicosatetraenoyl-3-(9Z)-octadecenoyl-sn-glycerol + CoA [RHEA:38307]

Pathway: glycerolipid metabolism (lipid metabolism) in Acromyrmex charruanus.
